Phosphatidylinositol phosphate biosynthesis in Piliocolobus tephrosceles

Class: Phospholipid metabolism. Proteins placed by automatic annotation (unreviewed entries).

Member: phosphatidylinositol-4,5-bisphosphate 3-kinase (EC 2.7.1.153); phosphatidylinositol 3-kinase (EC 2.7.1.137). Genes: PIK3CD (A0A8C9GC41)
  a 1,2-diacyl-sn-glycero-3-phospho-(1D-myo-inositol-4,5-bisphosphate) + ATP = a 1,2-diacyl-sn-glycero-3-phospho-(1D-myo-inositol-3,4,5-trisphosphate) + ADP + H(+) [RHEA:21292]
  a 1,2-diacyl-sn-glycero-3-phospho-(1D-myo-inositol) + ATP = a 1,2-diacyl-sn-glycero-3-phospho-(1D-myo-inositol-3-phosphate) + ADP + H(+) [RHEA:12709]
  1-octadecanoyl-2-(5Z,8Z,11Z,14Z)-eicosatetraenoyl-sn-glycero-3-phospho-1D-myo-inositol 4,5-bisphosphate + ATP = 1-octadecanoyl-2-(5Z,8Z,11Z,14Z-eicosatetraenoyl)-sn-glycero-3-phospho-(1D-myo-inositol 3,4,5-triphosphate) + ADP + H(+) [RHEA:43396]
Member: phosphatidylinositol-4,5-bisphosphate 3-kinase (EC 2.7.1.153); non-specific serine/threonine protein kinase (EC 2.7.11.1); phosphatidylinositol 3-kinase (EC 2.7.1.137); phosphatidylinositol-4-phosphate 3-kinase (EC 2.7.1.154). Genes: PIK3CG (A0A8C9J410)
  a 1,2-diacyl-sn-glycero-3-phospho-(1D-myo-inositol-4,5-bisphosphate) + ATP = a 1,2-diacyl-sn-glycero-3-phospho-(1D-myo-inositol-3,4,5-trisphosphate) + ADP + H(+) [RHEA:21292]
  L-seryl-[protein] + ATP = O-phospho-L-seryl-[protein] + ADP + H(+) [RHEA:17989]
  a 1,2-diacyl-sn-glycero-3-phospho-(1D-myo-inositol) + ATP = a 1,2-diacyl-sn-glycero-3-phospho-(1D-myo-inositol-3-phosphate) + ADP + H(+) [RHEA:12709]
  a 1,2-diacyl-sn-glycero-3-phospho-(1D-myo-inositol 4-phosphate) + ATP = a 1,2-diacyl-sn-glycero-3-phospho-(1D-myo-inositol-3,4-bisphosphate) + ADP + H(+) [RHEA:18373]
Member: phosphatidylinositol-4,5-bisphosphate 3-kinase (EC 2.7.1.153); non-specific serine/threonine protein kinase (EC 2.7.11.1); phosphatidylinositol 3-kinase (EC 2.7.1.137). Genes: PIK3CA (A0A8C9IIE4)
  a 1,2-diacyl-sn-glycero-3-phospho-(1D-myo-inositol-4,5-bisphosphate) + ATP = a 1,2-diacyl-sn-glycero-3-phospho-(1D-myo-inositol-3,4,5-trisphosphate) + ADP + H(+) [RHEA:21292]
  L-seryl-[protein] + ATP = O-phospho-L-seryl-[protein] + ADP + H(+) [RHEA:17989]
  a 1,2-diacyl-sn-glycero-3-phospho-(1D-myo-inositol) + ATP = a 1,2-diacyl-sn-glycero-3-phospho-(1D-myo-inositol-3-phosphate) + ADP + H(+) [RHEA:12709]
  1-octadecanoyl-2-(5Z,8Z,11Z,14Z)-eicosatetraenoyl-sn-glycero-3-phospho-1D-myo-inositol 4,5-bisphosphate + ATP = 1-octadecanoyl-2-(5Z,8Z,11Z,14Z-eicosatetraenoyl)-sn-glycero-3-phospho-(1D-myo-inositol 3,4,5-triphosphate) + ADP + H(+) [RHEA:43396]
  1,2-dioctanoyl-sn-glycero-3-phospho-(1D-myo-inositol-4,5-bisphosphate) + ATP = 1,2-dioctanoyl-sn-glycero-3-phospho-(1D-myo-inositol-3,4,5-trisphosphate) + ADP + H(+) [RHEA:55632]
Member: phosphatidylinositol-4,5-bisphosphate 3-kinase (EC 2.7.1.153). Genes: ENSPTEG00000005183.1 (A0A8C9GHR9)
  a 1,2-diacyl-sn-glycero-3-phospho-(1D-myo-inositol-4,5-bisphosphate) + ATP = a 1,2-diacyl-sn-glycero-3-phospho-(1D-myo-inositol-3,4,5-trisphosphate) + ADP + H(+) [RHEA:21292]
  1-octadecanoyl-2-(5Z,8Z,11Z,14Z)-eicosatetraenoyl-sn-glycero-3-phospho-1D-myo-inositol 4,5-bisphosphate + ATP = 1-octadecanoyl-2-(5Z,8Z,11Z,14Z-eicosatetraenoyl)-sn-glycero-3-phospho-(1D-myo-inositol 3,4,5-triphosphate) + ADP + H(+) [RHEA:43396]
